# Protein translocation > nucleus > nucleocytoplasmic transport > nuclear pore complex (NPC) > inner ring > scaffold nucleoporin (NUP205)

Organism: Musa acuminata
Source: MapMan bin assignment (PLAZA 5.0)

Genes assigned to this bin (1):
- Ma07_g09950

Identifier: 23.5.1.1.2.1
Parent bin: Protein translocation > nucleus > nucleocytoplasmic transport > nuclear pore complex (NPC) > inner ring
